One subsystem of 2781983.3 (emmamglass/ProbioticsAndWomensHealth), a genome-scale metabolic model of Brachybacterium epidermidis: 15 reactions and 14 genes.
The model file names no subsystems; reactions are grouped by the subsystem or pathway that their identifiers have in BiGG, VMH, KEGG or MetaCyc, so a group may be only a fragment of its pathway.
Identifiers like brr:C1N80_00140 are KEGG genes, often of other species, which seem to stand in for this genome's matching genes.

- (2R)-3-hydroxy-2-methylpropanoate + NAD ⇌ (2S)-2-methyl-3-oxopropanoate + NADH + H+ in the cytosol. 3-Hydroxy-2-methylpropanoate:NAD+ oxidoreductase (EC 1.1.1.31, 1.1.1.35), encoded by brr:C1N80_00140 or pnp:IJ22_04600 or kim:G3T16_07190 or slau:SLA_6496 or serw:FY030_06985.
- Isovaleryl-CoA + FAD ⇌ Dimethylacryloyl-CoA + FADH2 in the cytosol. Isovaleryl-Coa Dehydrogenase (EC 1.3.8.4, 1.3.99.10, 1.3.99.3), encoded by fsl:EJO69_04790.
- H2O + Dimethylacryloyl-CoA ⇌ 3-Hydroxyisovaleryl-CoA in the cytosol. Enoyl-Coa Hydratase, 3-Hydroxyisovaleryl-Coa Forming (EC 4.2.1.17), encoded by kim:G3T16_07190 or dex:HWD60_13890.
- 2-methyl-3-hydroxy-butyryl-CoA + NAD ⇌ 2-Methylacetoacetyl-CoA + NADH + H+ in the cytosol. (2S,3S)-3-hydroxy-2-methylbutanoyl-CoA:NAD+ oxidoreductase (EC 1.1.1.178, 1.1.1.35), encoded by kim:G3T16_07190 or apac:S7S_05705.
- Methacrylyl-CoA + H2O ⇌ (S)-3-Hydroxyisobutyryl-CoA in the cytosol. (S)-3-Hydroxyisobutyryl-CoA hydro-lyase (EC 4.2.1.17), encoded by kim:G3T16_07190 or dex:HWD60_13890.
- 2-methyl-3-hydroxy-butyryl-CoA ⇌ Tiglyl-CoA + H2O in the cytosol. Unsaturated Acyl-Coa Hydratase (EC 4.2.1.17), encoded by kim:G3T16_07190 or dex:HWD60_13890.
- ATP + Propionyl-CoA + H2CO3 → D-methylmalonyl-CoA + ADP + Phosphate + H+ in the cytosol. Propionyl-Coa Carboxylase (EC 6.4.1.3), encoded by bfa:Bfae_21160 or brx:BH708_06775.
- 2-Oxoglutarate + L-Valine ⇌ L-Glutamate + 3-Methyl-2-oxobutanoate in the cytosol. Valine Transaminase (EC 2.6.1.42, 2.6.1.6), encoded by bsau:DWV08_06810.
- L-Isoleucine + 2-Oxoglutarate ⇌ L-Glutamate + 3MOP in the cytosol. Isoleucine Transaminase (EC 2.6.1.42), encoded by bsau:DWV08_06810.
- L-Leucine + 2-Oxoglutarate ⇌ L-Glutamate + 4MOP in the cytosol. BRANCHED-CHAINAMINOTRANSFERLEU-RXN (EC 2.6.1.42, 2.6.1.6, 2.6.1.67), encoded by bsau:DWV08_06810.
- 4MOP + TPP + H+ ⇌ 3-Methyl-1-hydroxybutyl-TPP + CO2 in the cytosol. 3-methyl-2-oxobutanoate dehydrogenase, 4-Methyl-2-oxopentanoate transforming (EC 1.2.4.4), encoded by stq:Spith_2022.
- 3MOP + TPP + H+ ⇌ 2-Methyl-1-hydroxybutyl-TPP + CO2 in the cytosol. 3-methyl-2-oxobutanoate dehydrogenase, 3-Methyl-2-oxopentanoate transforming (EC 1.2.4.4), encoded by stq:Spith_2022.
- TPP + H+ + 3-Methyl-2-oxobutanoate ⇌ CO2 + 2-Methyl-1-hydroxypropyl-TPP in the cytosol. 3-methyl-2-oxobutanoate dehydrogenase (EC 1.2.4.4), encoded by stq:Spith_2022.
- 2-Methyl-1-hydroxypropyl-TPP + Lipoamide ⇌ TPP + S-(2-Methylpropionyl)-dihydrolipoamide in the cytosol. 3-methyl-2-oxobutanoate dehydrogenase, 2-Methyl-1-hydroxypropyl-ThPP transforming (EC 1.2.4.4), encoded by stq:Spith_2022.
- 3-Oxo-2-methylpropanoate + H2O + NAD ⇌ NADH + 2 H+ + Methylmalonate in the cytosol. (S)-Methylmalonate semialdehyde:NAD+ oxidoreductase (EC 1.2.1.3), encoded by bgg:CFK41_15905 or serw:FY030_06990.

Genes: brr:C1N80_00140, pnp:IJ22_04600, kim:G3T16_07190, slau:SLA_6496, serw:FY030_06985, fsl:EJO69_04790, apac:S7S_05705, dex:HWD60_13890, stq:Spith_2022, bfa:Bfae_21160, brx:BH708_06775, bsau:DWV08_06810, bgg:CFK41_15905, serw:FY030_06990

Subsystem: Valine, leucine and isoleucine degradation